Organism: Cryobacterium roopkundense. Proteins placed by automatic annotation (unreviewed entries).

Member: glycerol-3-phosphate dehydrogenase [NAD(P)(+)] (EC 1.1.1.94); glycerol-3-phosphate dehydrogenase (NAD(+)) (EC 1.1.1.8). Genes: gpsA (GY21_03135, A0A099JPQ4)
  sn-glycerol 3-phosphate + NAD(+) = dihydroxyacetone phosphate + NADH + H(+) [RHEA:11092]
  sn-glycerol 3-phosphate + NADP(+) = dihydroxyacetone phosphate + NADPH + H(+) [RHEA:11096]

Pathway: glycerophospholipid metabolism (membrane lipid metabolism) in Cryobacterium roopkundense.
